3-deoxy-D-manno-octulosonate biosynthesis in Enterobacillus tribolii

Class: Carbohydrate biosynthesis. Proteins placed by automatic annotation (unreviewed entries).

Sub-pathway: 3-deoxy-D-manno-octulosonate from D-ribulose 5-phosphate
Step 2 of 3: 3-deoxy-8-phosphooctulonate synthase (EC 2.5.1.55). Genes: kdsA (C8D90_101859, A0A370R4Q5)
  D-arabinose 5-phosphate + phosphoenolpyruvate + H2O = 3-deoxy-alpha-D-manno-2-octulosonate-8-phosphate + phosphate [RHEA:14053]
Step 3 of 3: 3-deoxy-manno-octulosonate-8-phosphatase (EC 3.1.3.45). Genes: C8D90_105303 (A0A370QQN3)
  3-deoxy-alpha-D-manno-2-octulosonate-8-phosphate + H2O = 3-deoxy-alpha-D-manno-oct-2-ulosonate + phosphate [RHEA:11500]
